TETRAHYDROBIOPTERIN METABOLISM in Alloprevotella sp. oral taxon 473
Subsystem of Prevotella sp oral taxon 473 str F0040 (ModelSEED/AGORA2_models), a genome-scale metabolic model of Alloprevotella sp. oral taxon 473. It holds 3 reactions and 1 gene.
The model file names no subsystems; reactions are grouped by the subsystem or pathway that their identifiers have in BiGG, VMH, KEGG or MetaCyc, so a group may be only a fragment of its pathway.

reaction | equation | compartment | EC | gene rule | PMID
GTP 7, 8-8, 9-Dihydrolase | GTP + H2O → Formamidopyrimidine nucleoside triphosphate | cytoplasm | 3.5.4.16 | HMPREF9999_RS06285 | -
2-Amino-4-Hydroxy-6- (Erythro-1, 2, 3-Trihydroxypropyl) Dihydropteridine Triphosphate 7, 8-8, 9-Dihydrolase | 7,8-dihydroneopterin 3-triphosphate(4-) + H2O → 2,5-Diamino-6-(5-triphosphoryl-3,4-trihydroxy-2-oxopentyl)- amino-4-oxopyrimidine | cytoplasm | 3.5.4.16 | HMPREF9999_RS06285 | -
GTP 7, 8-8, 9-Dihydrolase | 2,5-Diaminopyrimidine nucleoside triphosphate → 2,5-Diamino-6-(5-triphosphoryl-3,4-trihydroxy-2-oxopentyl)- amino-4-oxopyrimidine | cytoplasm | 3.5.4.16 | HMPREF9999_RS06285 | -